L-kynurenine degradation in Jiangella alba

Class: Amino-acid degradation. Proteins placed by automatic annotation (unreviewed entries).

Sub-pathway: L-alanine and anthranilate from L-kynurenine
Step 1 of 1: kynureninase (EC 3.7.1.3). Genes: kynU (SAMN04488561_5644, A0A1H5PT04)
  3-hydroxy-L-kynurenine + H2O = 3-hydroxyanthranilate + L-alanine + H(+) [RHEA:25143]
  L-kynurenine + H2O = anthranilate + L-alanine + H(+) [RHEA:16813]
